# Quorum sensing - Mesomycoplasma dispar
KEGG pathway mds02024
Organism: Mesomycoplasma dispar (Prokaryotes > Bacteria > Mycoplasmatota > Mesomycoplasma)
Genes are placed on KEGG's reference pathway by orthology. The organism may not use every step.
Class: Cellular Processes > Cellular community - prokaryotes

Quorum sensing (QS) is a regulatory system that allows bacteria to share information about cell density and adjust gene expression accordingly. All QS bacteria produce and release chemical signal molecules called autoinducers (AIs) that increase in concentration as a function of cell density. The most commonly studied AIs belong to one of the following three categories: acylated homoserine lactones, also referred to as AI-1, used by Gram-negative bacteria; peptide signals, used by Gram-positive bacteria; and AI-2, used by both Gram-negative and Gram-positive bacteria. QS can be divided into at least 4 steps: production of AIs by the bacterial cell; release of AIs, either actively or passively, into the surrounding environment; recognition of AIs by specific receptors; and leading to changes in gene regulation once they exceed a threshold concentration. The processes controlled by QS include virulence, competence, conjugation, antibiotic production, motility, sporulation, and biofilm formation.

## Genes
* MDIS_01260: hypothetical protein [K15580]
* MDIS_01965: peptide ABC transporter permease [K15581]
* MDIS_01235: ABC transporter permease [K15581]
* MDIS_01960: peptide ABC transporter permease [K15582]
* MDIS_01240: peptide ABC transporter permease [K15582]
* MDIS_01955: peptide ABC transporter ATP-binding protein [K15583]
* MDIS_01245: peptide ABC transporter ATP-binding protein [K15583]
* MDIS_01950: peptide ABC transporter permease [K10823]
* MDIS_01250: peptide ABC transporter ATP-binding protein [K10823]
* MDIS_04115: preprotein translocase subunit YidC [K03217]
* MDIS_00770: preprotein translocase subunit SecD [K12257]
* MDIS_03950: preprotein translocase subunit SecE [K03073]
* MDIS_00140: preprotein translocase subunit SecG [K03075]
* MDIS_01635: preprotein translocase subunit SecY [K03076]
* secA (MDIS_02290): preprotein translocase subunit SecA [K03070; EC 7.4.2.8]
* MDIS_00040: cell division protein FtsY [K03110]
* MDIS_00255: signal recognition particle [K03106; EC 3.6.5.4]

## Compounds on the reference map, across all species
Oxygen; Orthophosphate; Sulfate; Succinate semialdehyde; 4-Aminobutanoate; L-Noradrenaline; L-Adrenaline; L-Fucose; N-Butyryl-L-homoserine lactone; N-(3-Oxooctanoyl)homoserine lactone; N-Heptanoylhomoserine lactone; N-(3-Hydroxy-7-cis-tetradecenoyl)homoserine lactone; 2-Heptyl-3-hydroxy-quinolone; AI-2; 3',5'-Cyclic diGMP; CAI-1; N-Acyl-L-homoserine lactone; cis-11-Methyl-2-dodecenoic acid; 2-Heptyl-4(1H)-quinolone; N-(4-Coumaroyl)-L-homoserine lactone; (4S)-4-Hydroxy-5-phosphooxypentane-2,3-dione; N-(3-Hydroxybutanoyl)-L-homoserine lactone; N-Hexanoyl-L-homoserine lactone; N-(3-Oxohexanoyl)-L-homoserine lactone; N-Octanoyl-L-homoserine lactone; N-3-Hydroxyoctanoyl-L-homoserine lactone; N-3-Oxo-dodecanoyl-L-homoserine lactone; cis-2-Dodecenoic acid; AIP-1; CSP; CSP; Blp; SHP2; SHP3; cCF10; iCF10; cAD1; iAD1; ComX pheromone; PhrA pentapeptide; PhrC pentapeptide; PhrE pentapeptide; PhrF pentapeptide; PhrG pentapeptide; PhrH pentapeptide; PhrK pentapeptide; NprX peptide; PapR peptide; AIP-2; AIP-3; AIP-4; AgrD peptide; AgrD1 peptide; GBAP; R-THMF
